Fatty acid degradation - Leptotrichia sp. oral taxon 498
KEGG pathway leq00071
Organism: Leptotrichia sp. oral taxon 498 (Prokaryotes > Bacteria > Fusobacteriota > Leptotrichia)
Genes are placed on KEGG's reference pathway by orthology. The organism may not use every step.
Class: Metabolism > Lipid metabolism

Reactions:
- Hexadecanoic acid <=> Palmitoyl-CoA. ATP + Hexadecanoic acid + CoA <=> AMP + Palmitoyl-CoA + Diphosphate (R01280, EC 6.2.1.3). Catalysed by long-chain-fatty-acid---CoA ligase: BCB68_04335.
- Primary alcohol <=> Aldehyde. Primary alcohol + NAD+ <=> Aldehyde + NADH + H+ (R00623, EC 1.1.1.1). Catalysed by acetaldehyde dehydrogenase / alcohol dehydrogenase: BCB68_03385.

Modules complete in this genome:
- beta-Oxidation, acyl-CoA synthesis (M00086)
